# Coenzyme metabolism > prenylquinone biosynthesis > accessory protein activities > ABC1-type kinase (COQ8)

Organism: Populus trichocarpa
Source: MapMan bin assignment (PLAZA 5.0)

Genes assigned to this bin (1):
- LOC7487770 (protein ABC transporter 1, mitochondrial)

Identifier: 7.8.5.2
Parent bin: Coenzyme metabolism > prenylquinone biosynthesis > accessory protein activities
